# Valine, leucine and isoleucine degradation - Providencia vermicola
KEGG pathway pvc00280
Organism: Providencia vermicola (Prokaryotes > Bacteria > Enterobacteria > Providencia)
Genes are placed on KEGG's reference pathway by orthology. The organism may not use every step.
Class: Metabolism > Amino acid metabolism

Reactions:
L-Leucine <=> 4-Methyl-2-oxopentanoate. L-Leucine + 2-Oxoglutarate <=> 4-Methyl-2-oxopentanoate + L-Glutamate (R01090, EC 2.6.1.42). Catalysed by branched-chain amino acid aminotransferase: G3341_18415.
Enzyme N6-(dihydrolipoyl)lysine => Enzyme N6-(lipoyl)lysine. Enzyme N6-(dihydrolipoyl)lysine + NAD+ <=> Enzyme N6-(lipoyl)lysine + NADH + H+ (R07618, EC 1.8.1.4). Catalysed by dihydrolipoyl dehydrogenase: lpdA (G3341_06100).
Propanoyl-CoA => (S)-Methylmalonyl-CoA. ATP + Propanoyl-CoA + HCO3- <=> ADP + Orthophosphate + (S)-Methylmalonyl-CoA (R01859, EC 6.4.1.3). Catalysed by acetyl-CoA/propionyl-CoA/long-chain acyl-CoA carboxylase, biotin carboxylase, biotin carboxyl carrier protein: G3341_08350.
2-Methylbut-2-enoyl-CoA => (2S,3S)-3-Hydroxy-2-methylbutanoyl-CoA. (2S,3S)-3-Hydroxy-2-methylbutanoyl-CoA <=> 2-Methylbut-2-enoyl-CoA + H2O (R04204, EC 4.2.1.17). Catalysed by enoyl-CoA hydratase: G3341_00980; 3-hydroxyacyl-CoA dehydrogenase / enoyl-CoA hydratase / 3-hydroxybutyryl-CoA epimerase: fadJ (G3341_07830); 3-hydroxyacyl-CoA dehydrogenase / enoyl-CoA hydratase / 3-hydroxybutyryl-CoA epimerase / enoyl-CoA isomerase: fadB (G3341_02660).
(2S,3S)-3-Hydroxy-2-methylbutanoyl-CoA <=> 2-Methylacetoacetyl-CoA. (2S,3S)-3-Hydroxy-2-methylbutanoyl-CoA + NAD+ <=> 2-Methylacetoacetyl-CoA + NADH + H+ (R04203, EC 1.1.1.35). Catalysed by 3-hydroxyacyl-CoA dehydrogenase / enoyl-CoA hydratase / 3-hydroxybutyryl-CoA epimerase: fadJ; 3-hydroxyacyl-CoA dehydrogenase / enoyl-CoA hydratase / 3-hydroxybutyryl-CoA epimerase / enoyl-CoA isomerase: fadB.
2-Methylacetoacetyl-CoA => Propanoyl-CoA + Acetyl-CoA. Propanoyl-CoA + Acetyl-CoA <=> CoA + 2-Methylacetoacetyl-CoA (R00927, EC 2.3.1.16). Catalysed by acetyl-CoA acyltransferase: fadA (G3341_02655), fadI (G3341_07825).
Acetyl-CoA <=> Acetoacetyl-CoA. 2 Acetyl-CoA <=> CoA + Acetoacetyl-CoA (R00238, EC 2.3.1.16, 2.3.1.9). Catalysed by acetyl-CoA C-acetyltransferase: G3341_13540; acetyl-CoA acyltransferase: fadA, fadI.
2-Methylprop-2-enoyl-CoA => (S)-3-Hydroxyisobutyryl-CoA. 2-Methylprop-2-enoyl-CoA + H2O <=> (S)-3-Hydroxyisobutyryl-CoA (R04224, EC 4.2.1.17). Catalysed by enoyl-CoA hydratase: G3341_00980; 3-hydroxyacyl-CoA dehydrogenase / enoyl-CoA hydratase / 3-hydroxybutyryl-CoA epimerase: fadJ; 3-hydroxyacyl-CoA dehydrogenase / enoyl-CoA hydratase / 3-hydroxybutyryl-CoA epimerase / enoyl-CoA isomerase: fadB.
3-Methylcrotonyl-CoA <=> 3-Hydroxyisovaleryl-CoA. 3-Hydroxyisovaleryl-CoA <=> 3-Methylcrotonyl-CoA + H2O (R04137, EC 4.2.1.17). Catalysed by enoyl-CoA hydratase: G3341_00980; 3-hydroxyacyl-CoA dehydrogenase / enoyl-CoA hydratase / 3-hydroxybutyryl-CoA epimerase: fadJ; 3-hydroxyacyl-CoA dehydrogenase / enoyl-CoA hydratase / 3-hydroxybutyryl-CoA epimerase / enoyl-CoA isomerase: fadB.
Acetoacetate <=> Acetoacetyl-CoA. Succinyl-CoA + Acetoacetate <=> Succinate + Acetoacetyl-CoA (R00410, EC 2.8.3.5). Catalysed by 3-oxoacid CoA-transferase subunit A: G3341_13530; 3-oxoacid CoA-transferase subunit B: G3341_13535.
L-Valine <=> 3-Methyl-2-oxobutanoic acid. L-Valine + 2-Oxoglutarate <=> 3-Methyl-2-oxobutanoic acid + L-Glutamate (R01214, EC 2.6.1.42). Catalysed by branched-chain amino acid aminotransferase: G3341_18415.
2-Methyl-3-oxopropanoate => Propanoyl-CoA. 2-Methyl-3-oxopropanoate + CoA + NAD+ <=> Propanoyl-CoA + CO2 + NADH + H+ (R00922, EC 1.2.1.27). Catalysed by malonate-semialdehyde dehydrogenase (acetylating) / methylmalonate-semialdehyde dehydrogenase: G3341_05665, G3341_14630.
L-Isoleucine <=> (S)-3-Methyl-2-oxopentanoic acid. L-Isoleucine + 2-Oxoglutarate <=> (S)-3-Methyl-2-oxopentanoic acid + L-Glutamate (R02199, EC 2.6.1.42). Catalysed by branched-chain amino acid aminotransferase: G3341_18415.
